Isopentenyl diphosphate biosynthesis via DXP pathway in Candidatus Endomicrobiellum trichonymphae

Class: Isoprenoid biosynthesis. Proteins placed by automatic annotation (unreviewed entries).

Sub-pathway: isopentenyl diphosphate from 1-deoxy-D-xylulose 5-phosphate
Step 1 of 6: 1-deoxy-D-xylulose-5-phosphate reductoisomerase (EC 1.1.1.267). Genes: dxr (ATZ36_06100, A0A1E5IJ07), dxr (ATZ36_06145, A0A1E5IJH1), dxr (ATZ36_15970, A0A1E5IL44)
  2-C-methyl-D-erythritol 4-phosphate + NADP(+) = 1-deoxy-D-xylulose 5-phosphate + NADPH + H(+) [RHEA:13717]
Step 2 of 6: 2-C-methyl-D-erythritol 4-phosphate cytidylyltransferase (EC 2.7.7.60). Genes: ispD (ATZ36_14810, A0A1E5ILP6), ispD (ATZ36_02425, A0A1E5IME8), ispD (ATZ36_11800, A0A1E5IN92)
  2-C-methyl-D-erythritol 4-phosphate + CTP + H(+) = 4-CDP-2-C-methyl-D-erythritol + diphosphate [RHEA:13429]
Step 3 of 6: 4-(cytidine 5'-diphospho)-2-C-methyl-D-erythritol kinase (EC 2.7.1.148). Genes: ispE (TGRD_504, B1H0G5), ispE (ATZ36_01460, A0A1E5IIE0)
  4-CDP-2-C-methyl-D-erythritol + ATP = 4-CDP-2-C-methyl-D-erythritol 2-phosphate + ADP + H(+) [RHEA:18437]
Step 4 of 6: 2-C-methyl-D-erythritol 2,4-cyclodiphosphate synthase (EC 4.6.1.12). Genes: ispF (ATZ36_14805, A0A1E5ILN5), ispF (ATZ36_02430, A0A1E5INW3)
  4-CDP-2-C-methyl-D-erythritol 2-phosphate = 2-C-methyl-D-erythritol 2,4-cyclic diphosphate + CMP [RHEA:23864]
Step 5 of 6: (E)-4-hydroxy-3-methylbut-2-enyl-diphosphate synthase (flavodoxin) (EC 1.17.7.3). Genes: ispG (TGRD_406, B1H061), ispG (ATZ36_05145, A0A1E5IIF8), ispG (ATZ36_15975, A0A1E5IKY8)
  (2E)-4-hydroxy-3-methylbut-2-enyl diphosphate + oxidized [flavodoxin] + H2O + 2 H(+) = 2-C-methyl-D-erythritol 2,4-cyclic diphosphate + reduced [flavodoxin] [RHEA:43604]
Step 6 of 6: 4-hydroxy-3-methylbut-2-enyl diphosphate reductase (EC 1.17.7.4). Genes: ispH (ATZ36_17615, A0A1E5IK38)
  isopentenyl diphosphate + 2 oxidized [2Fe-2S]-[ferredoxin] + H2O = (2E)-4-hydroxy-3-methylbut-2-enyl diphosphate + 2 reduced [2Fe-2S]-[ferredoxin] + 2 H(+) [RHEA:24488]
  dimethylallyl diphosphate + 2 oxidized [2Fe-2S]-[ferredoxin] + H2O = (2E)-4-hydroxy-3-methylbut-2-enyl diphosphate + 2 reduced [2Fe-2S]-[ferredoxin] + 2 H(+) [RHEA:24825]
Step 6 of 6: 4-hydroxy-3-methylbut-2-enyl diphosphate reductase (EC 1.17.7.4). Genes: ispH (TGRD_651, B1GYQ1)
  dimethylallyl diphosphate + 2 oxidized [2Fe-2S]-[ferredoxin] + H2O = (2E)-4-hydroxy-3-methylbut-2-enyl diphosphate + 2 reduced [2Fe-2S]-[ferredoxin] + 2 H(+) [RHEA:24825]
  isopentenyl diphosphate + 2 oxidized [2Fe-2S]-[ferredoxin] + H2O = (2E)-4-hydroxy-3-methylbut-2-enyl diphosphate + 2 reduced [2Fe-2S]-[ferredoxin] + 2 H(+) [RHEA:24488]
